One carbon pool by folate - Aeromonas dhakensis
KEGG pathway adh00670
Organism: Aeromonas dhakensis (Prokaryotes > Bacteria > other Gammaproteobacteria > Aeromonas)
The steps and any description are KEGG's general ones. This genome's genes are matched to them by orthology.
Class: Metabolism > Metabolism of cofactors and vitamins

## C1-unit interconversion, prokaryotes (module M00140, complete in this genome)
(1) Tetrahydrofolate <=> 5,10-Methylenetetrahydrofolate. 5,10-Methylenetetrahydrofolate + Glycine + H2O <=> Tetrahydrofolate + L-Serine (R00945, EC 2.1.2.1). Catalysed by glycine hydroxymethyltransferase: glyA (CK627_09070).
(2) 5,10-Methylenetetrahydrofolate <=> 5,10-Methenyltetrahydrofolate. 5,10-Methylenetetrahydrofolate + NADP+ <=> 5,10-Methenyltetrahydrofolate + NADPH (R01220, EC 1.5.1.5). Catalysed by methylenetetrahydrofolate dehydrogenase (NADP+) / methenyltetrahydrofolate cyclohydrolase: CK627_16740.
(3) 5,10-Methenyltetrahydrofolate <=> 10-Formyltetrahydrofolate. 5,10-Methenyltetrahydrofolate + H2O <=> 10-Formyltetrahydrofolate + H+ (R01655, EC 3.5.4.9). Catalysed by methylenetetrahydrofolate dehydrogenase (NADP+) / methenyltetrahydrofolate cyclohydrolase: CK627_16740.
(4) 10-Formyltetrahydrofolate <=> Tetrahydrofolate. Tetrahydrofolate + Formate + ATP <=> ADP + Orthophosphate + 10-Formyltetrahydrofolate (R00943, EC 6.3.4.3). Catalysed by formate--tetrahydrofolate ligase: CK627_18065.

## Methionine degradation (module M00035, partly present)
(1) L-Methionine => S-Adenosyl-L-methionine. Orthophosphate + Diphosphate + S-Adenosyl-L-methionine <=> ATP + L-Methionine + H2O (R00177, EC 2.5.1.6). Catalysed by S-adenosylmethionine synthetase: CK627_10140.
(2) S-Adenosyl-L-methionine => S-Adenosyl-L-homocysteine. S-Adenosyl-L-methionine + DNA cytosine <=> S-Adenosyl-L-homocysteine + 5-Methylcytosine in DNA (R04858, EC 2.1.1.37). Catalysed by DNA (cytosine-5)-methyltransferase 1: CK627_09415.
(3) S-Adenosyl-L-homocysteine => L-Homocysteine. S-Adenosyl-L-homocysteine + H2O <=> Adenosine + L-Homocysteine (R00192, EC 3.13.2.1). Catalysed by adenosylhomocysteinase: CK627_18040.
(4) L-Serine + L-Homocysteine => L-Cystathionine. Reaction R01290. No gene is listed for this step.

## Further reactions
5-Methyltetrahydrofolate <=> Tetrahydrofolate. 5-Methyltetrahydrofolate + L-Homocysteine <=> Tetrahydrofolate + L-Methionine (R00946, EC 2.1.1.13). Catalysed by 5-methyltetrahydrofolate--homocysteine methyltransferase: CK627_05955.
Tetrahydrofolate <=> 5,10-Methylenetetrahydrofolate. [Protein]-S8-aminomethyldihydrolipoyllysine + Tetrahydrofolate <=> Dihydrolipoylprotein + 5,10-Methylenetetrahydrofolate + Ammonia (R04125, EC 2.1.2.10). Catalysed by glycine cleavage system T protein (aminomethyltransferase): gcvT (CK627_17410).
5,10-Methylenetetrahydrofolate <=> Dihydrofolate. dUMP + 5,10-Methylenetetrahydrofolate <=> Dihydrofolate + dTMP (R02101, EC 2.1.1.45). Catalysed by thymidylate synthase: CK627_07185.
Dihydrofolate <=> Tetrahydrofolate. Tetrahydrofolate + NAD+ <=> Dihydrofolate + NADH + H+ (R00936, EC 1.5.1.3). Catalysed by dihydrofolate reductase: CK627_08840; dihydromonapterin reductase / dihydrofolate reductase: CK627_02565.
Dihydrofolate <=> Tetrahydrofolate. Tetrahydrofolate + NADP+ <=> Dihydrofolate + NADPH + H+ (R00939, EC 1.5.1.3). Catalysed by dihydrofolate reductase: CK627_08840; dihydromonapterin reductase / dihydrofolate reductase: CK627_02565.
5,10-Methylenetetrahydrofolate => 5-Methyltetrahydrofolate. 5-Methyltetrahydrofolate + NAD+ <=> 5,10-Methylenetetrahydrofolate + NADH + H+ (R07168, EC 1.5.1.54). Catalysed by methylenetetrahydrofolate reductase (NADH): metF (CK627_01990).
5,10-Methenyltetrahydrofolate => Folinic acid. Folinic acid <=> 5,10-Methenyltetrahydrofolate + H2O (R02300, EC 2.1.2.10). Catalysed by glycine cleavage system T protein (aminomethyltransferase): gcvT.
Folinic acid => 5,10-Methenyltetrahydrofolate. ATP + Folinic acid + H+ <=> ADP + Orthophosphate + 5,10-Methenyltetrahydrofolate (R02301, EC 6.3.3.2). Catalysed by 5-formyltetrahydrofolate cyclo-ligase: CK627_12170.
5,10-Methenyltetrahydrofolate => Tetrahydrofolate. 5'-Phosphoribosylglycinamide + 5,10-Methenyltetrahydrofolate + H2O <=> 5'-Phosphoribosyl-N-formylglycinamide + Tetrahydrofolate (R04326, EC 2.1.2.2). Catalysed by phosphoribosylglycinamide formyltransferase 1: CK627_11690.
10-Formyltetrahydrofolate => Tetrahydrofolate. 10-Formyltetrahydrofolate + H2O <=> Formate + Tetrahydrofolate (R00944, EC 3.5.1.10). Catalysed by formyltetrahydrofolate deformylase: purU (CK627_19600).
10-Formyltetrahydrofolate <=> Tetrahydrofolate. 10-Formyltetrahydrofolate + 5'-Phosphoribosylglycinamide <=> Tetrahydrofolate + 5'-Phosphoribosyl-N-formylglycinamide (R04325, EC 2.1.2.2). Catalysed by phosphoribosylglycinamide formyltransferase 1: CK627_11690.
10-Formyltetrahydrofolate <=> Tetrahydrofolate. 10-Formyltetrahydrofolate + 1-(5'-Phosphoribosyl)-5-amino-4-imidazolecarboxamide <=> Tetrahydrofolate + 1-(5'-Phosphoribosyl)-5-formamido-4-imidazolecarboxamide (R04560, EC 2.1.2.3). Catalysed by phosphoribosylaminoimidazolecarboxamide formyltransferase / IMP cyclohydrolase: purH (CK627_08195).
Folate => Tetrahydrofolate. Tetrahydrofolate + 2 NAD+ <=> Folate + 2 NADH + 2 H+ (R00937, EC 1.5.1.3). Catalysed by dihydrofolate reductase: CK627_08840.
Folate => Tetrahydrofolate. Tetrahydrofolate + 2 NADP+ <=> Folate + 2 NADPH + 2 H+ (R00940, EC 1.5.1.3). Catalysed by dihydrofolate reductase: CK627_08840.
Folate <=> Dihydrofolate. Dihydrofolate + NAD+ <=> Folate + NADH + H+ (R02235, EC 1.5.1.3). Catalysed by dihydrofolate reductase: CK627_08840.
Folate <=> Dihydrofolate. Dihydrofolate + NADP+ <=> Folate + NADPH + H+ (R02236, EC 1.5.1.3). Catalysed by dihydrofolate reductase: CK627_08840.

## Other genes on the map
CK627_17400: glycine dehydrogenase (aminomethyl-transferring) [K00281; EC 1.4.4.2]
lpdA (CK627_01540): dihydrolipoyl dehydrogenase [K00382; EC 1.8.1.4]
gcvH (CK627_17405): glycine cleavage system protein H [K02437]

## Modules complete in this genome
Tetrahydrofolate biosynthesis, GTP => THF (M00126)
C1-unit interconversion, prokaryotes (M00140)
Glycine cleavage system (M00621)
